Transport, periplasmatic in Aeromonas hydrophila AH10 (part 2 of 2)
Subsystem of AGORA2 Aeromonas hydrophila AH10, a genome-scale metabolic model of Aeromonas hydrophila AH10, version 2.01. It holds 307 reactions.

153. Glycyl-L-glutamate transport via ABC system, periplasmatic
   ATP [cytosol] + Glycyl-L-glutamate [periplasm] + H2O [cytosol] → ADP [cytosol] + Glycyl-L-glutamate [cytosol] + H+ [cytosol] + phosphate [cytosol]

154. Glycylleucine diffusion extracellular to periplasm
   Glycylleucine [extracellular space] ⇌ Glycylleucine [periplasm]

155. Transport of Glycylleucine by the Apical Pept1 Amino Acid Transporters, periplasmatic
   Glycylleucine [periplasm] + H+ [periplasm] → Glycylleucine [cytosol] + H+ [cytosol]

156. Glycyl-L-methionine diffusion extracellular to periplasm
   Glycyl-L-methionine [extracellular space] ⇌ Glycyl-L-methionine [periplasm]

157. Glycyl-L-methionine transport via ABC system, periplasmatic
   ATP [cytosol] + Glycyl-L-methionine [periplasm] + H2O [cytosol] → ADP [cytosol] + Glycyl-L-methionine [cytosol] + H+ [cytosol] + phosphate [cytosol]

158. Glycylphenylalanine diffusion extracellular to periplasm
   Glycylphenylalanine [extracellular space] ⇌ Glycylphenylalanine [periplasm]

159. Glycyl-L-phenylalanine transport via ABC system, periplasmatic
   ATP [cytosol] + Glycylphenylalanine [periplasm] + H2O [cytosol] → ADP [cytosol] + Glycylphenylalanine [cytosol] + H+ [cytosol] + phosphate [cytosol]

160. Glycylproline diffusion extracellular to periplasm
   Glycylproline [extracellular space] ⇌ Glycylproline [periplasm]

161. Glycyl-L-proline transport via ABC system, periplasmatic
   ATP [cytosol] + Glycylproline [periplasm] + H2O [cytosol] → ADP [cytosol] + Glycylproline [cytosol] + H+ [cytosol] + phosphate [cytosol]

162. Glycyl-L-tyrosine diffusion extracellular to periplasm
   Glycyl-L-tyrosine [extracellular space] ⇌ Glycyl-L-tyrosine [periplasm]

163. Glycyl-L-tyrosine transport via ABC system, periplasmatic
   ATP [cytosol] + Glycyl-L-tyrosine [periplasm] + H2O [cytosol] → ADP [cytosol] + Glycyl-L-tyrosine [cytosol] + H+ [cytosol] + phosphate [cytosol]

164. Guanine diffusion extracellular to periplasm
   Guanine [extracellular space] ⇌ Guanine [periplasm]

165. guanine transport in via proton symport, periplasmatic
   Guanine [periplasm] + H+ [periplasm] → Guanine [cytosol] + H+ [cytosol]

166. Water diffusion extracellular to periplasm
   H2O [extracellular space] ⇌ H2O [periplasm]

167. H2O Transport via Diffusion, periplasmatic
   H2O [periplasm] ⇌ H2O [cytosol]

168. Hexadecanoate (n-C16:0) diffusion extracellular to periplasm
   Hexadecanoate (n-C16:0) [extracellular space] ⇌ Hexadecanoate (n-C16:0) [periplasm]

169. Hexadecanoate transport via proton symport, periplasmatic
   H+ [periplasm] + Hexadecanoate (n-C16:0) [periplasm] → H+ [cytosol] + Hexadecanoate (n-C16:0) [cytosol]

170. Mercury (Hg+2) ABC transporter, periplasmatic
   ATP [cytosol] + H2O [cytosol] + Hg2+ [cytosol] → ADP [cytosol] + H+ [cytosol] + Hg2+ [periplasm] + phosphate [cytosol]

171. Hg2+ diffusion extracellular to periplasm
   Hg2+ [extracellular space] ⇌ Hg2+ [periplasm]

172. L-histidine diffusion extracellular to periplasm
   L-histidine [extracellular space] ⇌ L-histidine [periplasm]

173. L-histidine transport via ABC system, periplasmatic, EC 3.6.3.21
   ATP [cytosol] + H2O [cytosol] + L-histidine [periplasm] → ADP [cytosol] + H+ [cytosol] + L-histidine [cytosol] + phosphate [cytosol]

174. Hypoxanthine diffusion extracellular to periplasm
   Hypoxanthine [extracellular space] ⇌ Hypoxanthine [periplasm]

175. Hypoxanthine transport irreversible, periplasmatic
   Hypoxanthine [periplasm] → Hypoxanthine [cytosol]

176. proton diffusion extracellular to periplasm
   H+ [extracellular space] ⇌ H+ [periplasm]

177. L-isoleucine diffusion extracellular to periplasm
   L-isoleucine [extracellular space] ⇌ L-isoleucine [periplasm]

178. L-isoleucine transport via ABC system, periplasmatic
   ATP [cytosol] + H2O [cytosol] + L-isoleucine [periplasm] → ADP [cytosol] + H+ [cytosol] + L-isoleucine [cytosol] + phosphate [cytosol]

179. L-isoleucine reversible transport via proton symport, periplasmatic
   H+ [periplasm] + L-isoleucine [periplasm] ⇌ H+ [cytosol] + L-isoleucine [cytosol]

180. Indole diffusion extracellular to periplasm
   Indole [extracellular space] ⇌ Indole [periplasm]

181. Indole transport via proton symport, reversible, periplasmatic
   H+ [periplasm] + Indole [periplasm] ⇌ H+ [cytosol] + Indole [cytosol]

182. Inosine diffusion extracellular to periplasm
   Inosine [extracellular space] ⇌ Inosine [periplasm]

183. Inosine Transport in via Proton Symport, Reversible, periplasmatic
   H+ [periplasm] + Inosine [periplasm] ⇌ H+ [cytosol] + Inosine [cytosol]

184. D-lactate diffusion extracellular to periplasm
   D-lactate [extracellular space] ⇌ D-lactate [periplasm]

185. D-Lactate Transport via Proton Symport, periplasmatic
   H+ [periplasm] + D-lactate [periplasm] ⇌ H+ [cytosol] + D-lactate [cytosol]

186. L-lactate diffusion extracellular to periplasm
   L-lactate [extracellular space] ⇌ L-lactate [periplasm]

187. L-Lactate Reversible Transport via Proton Symport, periplasmatic
   H+ [periplasm] + L-lactate [periplasm] ⇌ H+ [cytosol] + L-lactate [cytosol]

188. L-leucine diffusion extracellular to periplasm
   L-leucine [extracellular space] ⇌ L-leucine [periplasm]

189. L-leucine transport via ABC system, periplasmatic
   ATP [cytosol] + H2O [cytosol] + L-leucine [periplasm] → ADP [cytosol] + H+ [cytosol] + L-leucine [cytosol] + phosphate [cytosol]

190. L-leucine reversible transport via proton symport, periplasmatic
   H+ [periplasm] + L-leucine [periplasm] ⇌ H+ [cytosol] + L-leucine [cytosol]

191. Maltohexaose diffusion extracellular to periplasm
   Maltohexaose [extracellular space] ⇌ Maltohexaose [periplasm]

192. maltohexaose transport via ABC system, periplasmatic
   ATP [cytosol] + H2O [cytosol] + Maltohexaose [periplasm] → ADP [cytosol] + H+ [cytosol] + Maltohexaose [cytosol] + phosphate [cytosol]

193. maltotriose diffusion extracellular to periplasm
   maltotriose [extracellular space] ⇌ maltotriose [periplasm]

194. Maltotriose transport via ABC system, periplasmatic, EC 3.6.3
   ATP [cytosol] + H2O [cytosol] + maltotriose [periplasm] → ADP [cytosol] + H+ [cytosol] + maltotriose [cytosol] + phosphate [cytosol]

195. Maltose diffusion extracellular to periplasm
   Maltose [extracellular space] ⇌ Maltose [periplasm]

196. maltose transport via ABC system, periplasmatic, EC 3.6.3.19
   ATP [cytosol] + H2O [cytosol] + Maltose [periplasm] → ADP [cytosol] + H+ [cytosol] + Maltose [cytosol] + phosphate [cytosol]

197. maltose transport via PEP:Pyr PTS, periplasmatic
   Maltose [periplasm] + Phosphoenolpyruvate [cytosol] → Maltose 6-phosphate [cytosol] + Pyruvate [cytosol]

198. (S)-malate(2-) diffusion extracellular to periplasm
   L-malate [extracellular space] ⇌ L-malate [periplasm]

199. Malate transport via proton symport (2 H), periplasmatic
   2 H+ [periplasm] + L-malate [periplasm] → 2 H+ [cytosol] + L-malate [cytosol]

200. D-Mannose 6-phosphate diffusion extracellular to periplasm
   D-Mannose 6-phosphate [extracellular space] ⇌ D-Mannose 6-phosphate [periplasm]

201. Mannose-6-phosphate transport via phosphate antiport, periplasmatic
   D-Mannose 6-phosphate [periplasm] + 2 phosphate [cytosol] → D-Mannose 6-phosphate [cytosol] + 2 phosphate [periplasm]

202. mannotriose (beta-1,4) diffusion extracellular to periplasm
   mannotriose (beta-1,4) [extracellular space] ⇌ mannotriose (beta-1,4) [periplasm]

203. mannotriose transport via ABC transporter, periplasmatic
   ATP [cytosol] + H2O [cytosol] + mannotriose (beta-1,4) [periplasm] → ADP [cytosol] + H+ [cytosol] + mannotriose (beta-1,4) [cytosol] + phosphate [cytosol]

204. D-Mannose diffusion extracellular to periplasm
   D-Mannose [extracellular space] ⇌ D-Mannose [periplasm]

205. mannose transport via ABC transporter, periplasmatic
   ATP [cytosol] + H2O [cytosol] + D-Mannose [periplasm] → ADP [cytosol] + H+ [cytosol] + D-Mannose [cytosol] + phosphate [cytosol]

206. D-mannose transport via PEP:Pyr PTS, periplasmatic
   D-Mannose [periplasm] + Phosphoenolpyruvate [cytosol] → D-Mannose 6-phosphate [cytosol] + Pyruvate [cytosol]

207. L-methionyl-L-alanine diffusion extracellular to periplasm
   L-methionyl-L-alanine [extracellular space] ⇌ L-methionyl-L-alanine [periplasm]

208. L-methionyl-L-alanine transport via ABC system, periplasmatic
   ATP [cytosol] + H2O [cytosol] + L-methionyl-L-alanine [periplasm] → ADP [cytosol] + H+ [cytosol] + L-methionyl-L-alanine [cytosol] + phosphate [cytosol]

209. L-methionine-R-sulfoxide diffusion extracellular to periplasm
   L-methionine-R-sulfoxide [extracellular space] ⇌ L-methionine-R-sulfoxide [periplasm]

210. L-methionine R-oxide transport via ABC system, periplasmatic
   ATP [cytosol] + H2O [cytosol] + L-methionine-R-sulfoxide [periplasm] → ADP [cytosol] + H+ [cytosol] + L-methionine-R-sulfoxide [cytosol] + phosphate [cytosol]

211. L-Methionine Sulfoxide diffusion extracellular to periplasm
   L-Methionine Sulfoxide [extracellular space] ⇌ L-Methionine Sulfoxide [periplasm]

212. L-methionine S-oxide transport via ABC system, periplasmatic
   ATP [cytosol] + H2O [cytosol] + L-Methionine Sulfoxide [periplasm] → ADP [cytosol] + H+ [cytosol] + L-Methionine Sulfoxide [cytosol] + phosphate [cytosol]

213. D-Methionine diffusion extracellular to periplasm
   D-Methionine [extracellular space] ⇌ D-Methionine [periplasm]

214. D-methionine transport via ABC system, periplasmatic
   ATP [cytosol] + H2O [cytosol] + D-Methionine [periplasm] → ADP [cytosol] + H+ [cytosol] + D-Methionine [cytosol] + phosphate [cytosol]

215. L-methionine diffusion extracellular to periplasm
   L-methionine [extracellular space] ⇌ L-methionine [periplasm]

216. L-methionine transport via ABC system, periplasmatic
   ATP [cytosol] + H2O [cytosol] + L-methionine [periplasm] → ADP [cytosol] + H+ [cytosol] + L-methionine [cytosol] + phosphate [cytosol]

217. magnesium diffusion extracellular to periplasm
   magnesium [extracellular space] ⇌ magnesium [periplasm]

218. magnesium transport via ABC system, periplasmatic
   ATP [cytosol] + H2O [cytosol] + magnesium [periplasm] → ADP [cytosol] + H+ [cytosol] + magnesium [cytosol] + phosphate [cytosol]

219. magnesium transport in/out via permease (no H+), periplasmatic
   magnesium [cytosol] ⇌ magnesium [periplasm]

220. Mn2+ diffusion extracellular to periplasm
   Mn2+ [extracellular space] ⇌ Mn2+ [periplasm]

221. manganese transport in via proton symport, periplasmatic
   H+ [periplasm] + Mn2+ [periplasm] → H+ [cytosol] + Mn2+ [cytosol]

222. D-Mannitol diffusion extracellular to periplasm
   D-Mannitol [extracellular space] ⇌ D-Mannitol [periplasm]

223. mannitol transport via PEP:Pyr PTS, periplasmatic
   D-Mannitol [periplasm] + Phosphoenolpyruvate [cytosol] → D-Mannitol 1-phosphate [cytosol] + Pyruvate [cytosol]

224. Menaquinone 8 diffusion extracellular to periplasm
   Menaquinone 8 [extracellular space] ⇌ Menaquinone 8 [periplasm]

225. Sodium diffusion extracellular to periplasm
   Sodium [extracellular space] ⇌ Sodium [periplasm]

226. Sodium Proton Antiporter (H:Na Is 1:1), periplasmatic
   H+ [periplasm] + Sodium [cytosol] ⇌ H+ [cytosol] + Sodium [periplasm]

227. Transport of Ammonium ion, periplasmatic
   Ammonium [periplasm] ⇌ Ammonium [cytosol]

228. Ammonium diffusion extracellular to periplasm
   Ammonium [extracellular space] ⇌ Ammonium [periplasm]

229. NMN diffusion extracellular to periplasm
   NMN [extracellular space] ⇌ NMN [periplasm]

230. NMN permease, periplasmatic
   NMN [periplasm] → NMN [cytosol]

231. O2 transport in via diffusion, periplasmatic
   O2 [periplasm] → O2 [cytosol]

232. O2 diffusion extracellular to periplasm
   O2 [extracellular space] ⇌ O2 [periplasm]

233. octadecanoate (n-C18:0) diffusion extracellular to periplasm
   octadecanoate (n-C18:0) [extracellular space] ⇌ octadecanoate (n-C18:0) [periplasm]

234. Octadecanoate transport via proton symport, periplasmatic
   H+ [periplasm] + octadecanoate (n-C18:0) [periplasm] → H+ [cytosol] + octadecanoate (n-C18:0) [cytosol]

235. Oxalate secretion by diffusion, periplasmatic
   oxalate(2-) [cytosol] → oxalate(2-) [periplasm]

236. oxalate(2-) diffusion extracellular to periplasm
   oxalate(2-) [extracellular space] ⇌ oxalate(2-) [periplasm]

237. Lead diffusion extracellular to periplasm
   Lead [extracellular space] ⇌ Lead [periplasm]

238. Lead (Pb+2) ABC transporter, periplasmatic
   ATP [cytosol] + H2O [cytosol] + Lead [cytosol] → ADP [cytosol] + H+ [cytosol] + Lead [periplasm] + phosphate [cytosol]

239. Protoheme diffusion extracellular to periplasm
   Protoheme [extracellular space] ⇌ Protoheme [periplasm]

240. Heme transport via ABC system, periplasmatic
   ATP [cytosol] + H2O [cytosol] + Protoheme [periplasm] → ADP [cytosol] + H+ [cytosol] + Protoheme [cytosol] + phosphate [cytosol]

241. L-phenylalanine diffusion extracellular to periplasm
   L-phenylalanine [extracellular space] ⇌ L-phenylalanine [periplasm]

242. L-phenylalanine reversible transport via proton symport, periplasmatic
   H+ [periplasm] + L-phenylalanine [periplasm] ⇌ H+ [cytosol] + L-phenylalanine [cytosol]

243. phosphate transport via ABC system, periplasmatic
   ATP [cytosol] + H2O [cytosol] + phosphate [periplasm] → ADP [cytosol] + H+ [cytosol] + 2 phosphate [cytosol]

244. PIt6b irreversible, periplasmatic
   H+ [periplasm] + phosphate [periplasm] → H+ [cytosol] + phosphate [cytosol]

245. PIt7ir, periplasmatic
   3 Sodium [periplasm] + phosphate [periplasm] → 3 Sodium [cytosol] + phosphate [cytosol]

246. hydrogenphosphate diffusion extracellular to periplasm
   phosphate [extracellular space] ⇌ phosphate [periplasm]

247. (R)-Pantothenate diffusion extracellular to periplasm
   (R)-Pantothenate [extracellular space] ⇌ (R)-Pantothenate [periplasm]

248. Pantothenate sodium symporter, periplasmatic
   Sodium [periplasm] + (R)-Pantothenate [periplasm] → Sodium [cytosol] + (R)-Pantothenate [cytosol]

249. Diphosphate exporter, periplasmatic
   Diphosphate [cytosol] → Diphosphate [periplasm]

250. Diphosphate diffusion extracellular to periplasm
   Diphosphate [extracellular space] ⇌ Diphosphate [periplasm]

251. Phenylpropanoate diffusion extracellular to periplasm
   Phenylpropanoate [extracellular space] ⇌ Phenylpropanoate [periplasm]

252. 3-phenylpropionate transport via proton symport, reversible, periplasmatic
   H+ [periplasm] + Phenylpropanoate [periplasm] ⇌ H+ [cytosol] + Phenylpropanoate [cytosol]

253. L-proline diffusion extracellular to periplasm
   L-proline [extracellular space] ⇌ L-proline [periplasm]

254. L-proline transport via ABC system, periplasmatic
   ATP [cytosol] + H2O [cytosol] + L-proline [periplasm] → ADP [cytosol] + H+ [cytosol] + phosphate [cytosol] + L-proline [cytosol]

255. proline transporter, periplasmatic
   Sodium [periplasm] + L-proline [periplasm] ⇌ Sodium [cytosol] + L-proline [cytosol]

256. Putrescine diffusion extracellular to periplasm
   Putrescine [extracellular space] ⇌ Putrescine [periplasm]

257. Putrescine-ABC transport, periplasmatic, EC 3.6.3.31
   ATP [cytosol] + H2O [cytosol] + Putrescine [periplasm] → ADP [cytosol] + H+ [cytosol] + phosphate [cytosol] + Putrescine [cytosol]

258. Ubiquinone-8 diffusion extracellular to periplasm
   Ubiquinone-8 [extracellular space] ⇌ Ubiquinone-8 [periplasm]

259. D-ribose diffusion extracellular to periplasm
   D-ribose [extracellular space] ⇌ D-ribose [periplasm]

260. D-ribose transport via ABC system, periplasmatic, EC 3.6.3.17
   ATP [cytosol] + H2O [cytosol] + D-ribose [periplasm] → ADP [cytosol] + H+ [cytosol] + phosphate [cytosol] + D-ribose [cytosol]

261. D-ribose transport out via ABC system, periplasmatic
   ATP [cytosol] + H2O [cytosol] + D-ribose [cytosol] → ADP [cytosol] + H+ [cytosol] + phosphate [cytosol] + D-ribose [periplasm]

262. Salicin diffusion extracellular to periplasm
   Salicin [extracellular space] ⇌ Salicin [periplasm]

263. salicin transport via PEP:Pyr PTS, periplasmatic
   Phosphoenolpyruvate [cytosol] + Salicin [periplasm] → Pyruvate [cytosol] + Salicin 6-phosphate [cytosol]

264. D-glucitol diffusion extracellular to periplasm
   D-glucitol [extracellular space] ⇌ D-glucitol [periplasm]

265. D sorbitol transport via PEPPyr PTS, periplasmatic
   Phosphoenolpyruvate [cytosol] + D-glucitol [periplasm] → Pyruvate [cytosol] + D-Sorbitol 6-phosphate [cytosol]

266. L-serine diffusion extracellular to periplasm
   L-serine [extracellular space] ⇌ L-serine [periplasm]

267. L-serine reversible transport via proton symport, periplasmatic
   H+ [periplasm] + L-serine [periplasm] ⇌ H+ [cytosol] + L-serine [cytosol]

268. Siroheme diffusion extracellular to periplasm
   Siroheme [extracellular space] ⇌ Siroheme [periplasm]

269. Siroheme transport via ABC system, periplasmatic
   ATP [cytosol] + H2O [cytosol] + Siroheme [periplasm] → ADP [cytosol] + H+ [cytosol] + phosphate [cytosol] + Siroheme [cytosol]

270. sulfate diffusion extracellular to periplasm
   sulfate [extracellular space] ⇌ sulfate [periplasm]

271. sulfate transport via ABC system, periplasmatic, EC 3.6.3.25
   ATP [cytosol] + H2O [cytosol] + sulfate [periplasm] → ADP [cytosol] + H+ [cytosol] + phosphate [cytosol] + sulfate [cytosol]

272. Spermidine diffusion extracellular to periplasm
   Spermidine [extracellular space] ⇌ Spermidine [periplasm]

273. spermidine transport via ABC system, periplasmatic, EC 3.6.3.31
   ATP [cytosol] + H2O [cytosol] + Spermidine [periplasm] → ADP [cytosol] + H+ [cytosol] + phosphate [cytosol] + Spermidine [cytosol]

274. Succinate diffusion extracellular to periplasm
   Succinate [extracellular space] ⇌ Succinate [periplasm]

275. succinate transport via proton symport (2 H), periplasmatic
   2 H+ [periplasm] + Succinate [periplasm] → 2 H+ [cytosol] + Succinate [cytosol]

276. succinate transport via proton symport, periplasmatic
   H+ [periplasm] + Succinate [periplasm] ⇌ H+ [cytosol] + Succinate [cytosol]

277. Succintate transport via proton symport (3 H), periplasmatic
   3 H+ [periplasm] + Succinate [periplasm] → 3 H+ [cytosol] + Succinate [cytosol]

278. Sucrose diffusion extracellular to periplasm
   Sucrose [extracellular space] ⇌ Sucrose [periplasm]

279. sucrose transport via PEP:Pyr PTS, periplasmatic
   Phosphoenolpyruvate [cytosol] + Sucrose [periplasm] → Pyruvate [cytosol] + Sucrose 6-phosphate [cytosol]

280. Thiamin diffusion extracellular to periplasm
   Thiamin [extracellular space] ⇌ Thiamin [periplasm]

281. thiamine transport via ABC system, periplasmatic
   ATP [cytosol] + H2O [cytosol] + Thiamin [periplasm] → ADP [cytosol] + H+ [cytosol] + phosphate [cytosol] + Thiamin [cytosol]

282. Thiamine Transport in via Proton Antiport, periplasmatic
   H+ [cytosol] + Thiamin [periplasm] ⇌ H+ [periplasm] + Thiamin [cytosol]

283. Thymidine diffusion extracellular to periplasm
   Thymidine [extracellular space] ⇌ Thymidine [periplasm]

284. Thymidine Transport in via Proton Symport Reversible, periplasmatic
   H+ [periplasm] + Thymidine [periplasm] ⇌ H+ [cytosol] + Thymidine [cytosol]

285. Trimethylamine N-oxide diffusion extracellular to periplasm
   Trimethylamine N-oxide [extracellular space] ⇌ Trimethylamine N-oxide [periplasm]

286. trimethylamine diffusion extracellular to periplasm
   trimethylamine [extracellular space] ⇌ trimethylamine [periplasm]

287. Trimethylamine transport via proton symport, reversible, periplasmatic
   H+ [periplasm] + trimethylamine [periplasm] ⇌ H+ [cytosol] + trimethylamine [cytosol]

288. Trehalose diffusion extracellular to periplasm
   Trehalose [extracellular space] ⇌ Trehalose [periplasm]

289. trehalose transport via PEP:Pyr PTS, periplasmatic, EC 2.7.1.69
   Phosphoenolpyruvate [cytosol] + Trehalose [periplasm] → Pyruvate [cytosol] + alpha,alpha-Trehalose 6-phosphate [cytosol]

290. L-tryptophan diffusion extracellular to periplasm
   L-tryptophan [extracellular space] ⇌ L-tryptophan [periplasm]

291. L-tryptophan reversible transport via proton symport, periplasmatic
   H+ [periplasm] + L-tryptophan [periplasm] ⇌ H+ [cytosol] + L-tryptophan [cytosol]

292. thiosulfate(2-) diffusion extracellular to periplasm
   thiosulfate(2-) [extracellular space] ⇌ thiosulfate(2-) [periplasm]

293. thiosulfate transport via ABC system, periplasmatic, EC 3.6.3.25
   ATP [cytosol] + H2O [cytosol] + thiosulfate(2-) [periplasm] → ADP [cytosol] + H+ [cytosol] + phosphate [cytosol] + thiosulfate(2-) [cytosol]

294. tetradecanoate (n-C14:0) diffusion extracellular to periplasm
   tetradecanoate (n-C14:0) [extracellular space] ⇌ tetradecanoate (n-C14:0) [periplasm]

295. Tetradecanoate transport via proton symport, periplasmatic
   H+ [periplasm] + tetradecanoate (n-C14:0) [periplasm] → H+ [cytosol] + tetradecanoate (n-C14:0) [cytosol]

296. L-tyrosine diffusion extracellular to periplasm
   L-tyrosine [extracellular space] ⇌ L-tyrosine [periplasm]

297. L-tyrosine reversible transport via proton symport, periplasmatic
   H+ [periplasm] + L-tyrosine [periplasm] ⇌ H+ [cytosol] + L-tyrosine [cytosol]

298. uracil diffusion extracellular to periplasm
   uracil [extracellular space] ⇌ uracil [periplasm]

299. uracil transport in via proton symport, periplasmatic
   H+ [periplasm] + uracil [periplasm] → H+ [cytosol] + uracil [cytosol]

300. Urea diffusion extracellular to periplasm
   Urea [extracellular space] ⇌ Urea [periplasm]

301. Uridine diffusion extracellular to periplasm
   Uridine [extracellular space] ⇌ Uridine [periplasm]

302. Uridine Transport in via Proton Symport Reversible, periplasmatic
   H+ [periplasm] + Uridine [periplasm] ⇌ H+ [cytosol] + Uridine [cytosol]

303. L-valine diffusion extracellular to periplasm
   L-valine [extracellular space] ⇌ L-valine [periplasm]

304. L-valine transport via ABC system, periplasmatic
   ATP [cytosol] + H2O [cytosol] + L-valine [periplasm] → ADP [cytosol] + H+ [cytosol] + phosphate [cytosol] + L-valine [cytosol]

305. L-valine reversible transport via proton symport, periplasmatic
   H+ [periplasm] + L-valine [periplasm] ⇌ H+ [cytosol] + L-valine [cytosol]

306. Xanthine diffusion extracellular to periplasm
   Xanthine [extracellular space] ⇌ Xanthine [periplasm]

307. xanthine transport in via proton symport, periplasmatic
   H+ [periplasm] + Xanthine [periplasm] → H+ [cytosol] + Xanthine [cytosol]